Tetrahydrofolate interconversion in Tuber melanosporum Mel28

Class: One-carbon metabolism. Proteins placed by automatic annotation (unreviewed entries).

Member: glycine hydroxymethyltransferase (EC 2.1.2.1). Genes: GSTUM_00005470001 (D5GBM8), GSTUM_00006315001 (D5GDW8)
  (6R)-5,10-methylene-5,6,7,8-tetrahydrofolate + glycine + H2O = (6S)-5,6,7,8-tetrahydrofolate + L-serine [RHEA:15481]
Member: formate--tetrahydrofolate ligase (EC 6.3.4.3). Genes: GSTUM_00011854001 (D5GPI2)
  (6S)-5,6,7,8-tetrahydrofolate + formate + ATP = (6R)-10-formyltetrahydrofolate + ADP + phosphate [RHEA:20221]
Other members. Genes: GSTUM_00003351001 (D5G9J4), GSTUM_00010817001 (D5GMM8)
